MapMan bin: Phytohormone action > gibberellin > perception and signal transduction > receptor protein (GID1)
Species: Elaeis guineensis
Database: MapMan bin assignment (PLAZA 5.0)
Identifier: 11.6.2.1
Parent bin: Phytohormone action > gibberellin > perception and signal transduction

Genes assigned to this bin (2):
- p5.00_sc00040_p0041
- p5.00_sc00212_p0007
